One subsystem of EMBL GEMs Serinicoccus marinus DSM 15273, a genome-scale metabolic model of Serinicoccus marinus DSM 15273: 75 reactions and 1 gene.
The model file names no subsystems; reactions are grouped by the subsystem or pathway that their identifiers have in BiGG, VMH, KEGG or MetaCyc, so a group may be only a fragment of its pathway.

- 3 Hydroxyphenylacetic acid [extracellular space] ⇌ 3 Hydroxyphenylacetic acid [periplasm]. 3 hydroxyphenylacetic acid transport via diffusion extracellular to periplasm, no gene assigned.
- L-alanine-D-glutamate-meso-2,6-diaminoheptanedioate [extracellular space] ⇌ L-alanine-D-glutamate-meso-2,6-diaminoheptanedioate [periplasm]. LalaDgluMdap (tripeptide) transport via diffusion (extracellular to periplasm), no gene assigned.
- Acetate [extracellular space] ⇌ Acetate [periplasm]. Acetate transport via diffusion (extracellular to periplasm), encoded by WP_084485178.1.
- Adenine [extracellular space] ⇌ Adenine [periplasm]. Adenine transport via diffusion (extracellular to periplasm), no gene assigned.
- AMP [extracellular space] ⇌ AMP [periplasm]. AMP transport via diffusion (extracellular to periplasm), no gene assigned.
- N-Acetyl-D-glucosamine(anhydrous)N-Acetylmuramic acid [extracellular space] ⇌ N-Acetyl-D-glucosamine(anhydrous)N-Acetylmuramic acid [periplasm]. GlcNAc-anhMurNAc transport via diffusion (extracellular to periplasm), no gene assigned.
- L-Arginine [extracellular space] ⇌ L-Arginine [periplasm]. L-arginine transport via diffusion (extracellular to periplasm), no gene assigned.
- L-Aspartate [extracellular space] ⇌ L-Aspartate [periplasm]. L-aspartate transport via diffusion (extracellular to periplasm), no gene assigned.
- Butanesulfonate [extracellular space] ⇌ Butanesulfonate [periplasm]. Butanesulfonate transport via diffusion (extracellular to periplasm), encoded by WP_084485178.1.
- Butyrate (n-C4:0) [extracellular space] ⇌ Butyrate (n-C4:0) [periplasm]. Butyrate transport via diffusion (extracellular to periplasm), encoded by WP_084485178.1.
- Calcium [extracellular space] ⇌ Calcium [periplasm]. Calcium (Ca+2) transport via diffusion (extracellular to periplasm) (EC 3.6.3.8), encoded by WP_084485178.1.
- Cadmium [extracellular space] ⇌ Cadmium [periplasm]. Cadmium (Cd+2) transport via diffusion (extracellular to periplasm), encoded by WP_084485178.1.
- Choline [extracellular space] ⇌ Choline [periplasm]. Choline transport via diffusion (extracellular to periplasm), no gene assigned.
- Chloride [extracellular space] ⇌ Chloride [periplasm]. Chloride (Cl-1) transport via diffusion (extracellular to periplasm), encoded by WP_084485178.1.
- CMP [extracellular space] ⇌ CMP [periplasm]. CMP transport via diffusion (extracellular to periplasm), no gene assigned.
- CO2 [extracellular space] ⇌ CO2 [periplasm]. CO2 transport via diffusion (extracellular to periplasm), encoded by WP_084485178.1.
- Co2+ [extracellular space] ⇌ Co2+ [periplasm]. Cobalt (Co+2) transport via diffusion (extracellular to periplasm), encoded by WP_084485178.1.
- Cu2+ [extracellular space] ⇌ Cu2+ [periplasm]. Copper (Cu+2) transport via diffusion (extracellular to periplasm), encoded by WP_084485178.1.
- L-Cysteine [extracellular space] ⇌ L-Cysteine [periplasm]. L-cysteine transport via diffusion (extracellular to periplasm), no gene assigned.
- Cytidine [extracellular space] ⇌ Cytidine [periplasm]. Cytidine transport via diffusion (extracellular to periplasm), no gene assigned.
- DAMP [extracellular space] ⇌ DAMP [periplasm]. DAMP transport via diffusion (extracellular to periplasm), no gene assigned.
- Decanoate (n-C10:0) [extracellular space] ⇌ Decanoate (n-C10:0) [periplasm]. Decanoate transport via diffusion (extracellular to periplasm), no gene assigned.
- DCMP [extracellular space] ⇌ DCMP [periplasm]. DCMP transport via diffusion (extracellular to periplasm), no gene assigned.
- DGMP [extracellular space] ⇌ DGMP [periplasm]. DGMP transport via diffusion (extracellular to periplasm), no gene assigned.
- Deoxyguanosine [extracellular space] ⇌ Deoxyguanosine [periplasm]. Deoxyguanosine transport via diffusion (extracellular to periplasm), no gene assigned.
- DTMP [extracellular space] ⇌ DTMP [periplasm]. DTMP transport via diffusion (extracellular to periplasm), no gene assigned.
- Ethanol [extracellular space] ⇌ Ethanol [periplasm]. Ethanol transport via diffusion (extracellular to periplasm), encoded by WP_084485178.1.
- Fe2+ [extracellular space] ⇌ Fe2+ [periplasm]. Iron (II) transport via diffusion (extracellular to periplasm), encoded by WP_084485178.1.
- Fe3+ [extracellular space] ⇌ Fe3+ [periplasm]. Iron (III) transport via diffusion (extracellular to periplasm), encoded by WP_084485178.1.
- Formate [extracellular space] ⇌ Formate [periplasm]. Formate transport via diffusion (extracellular to periplasm), encoded by WP_084485178.1.
- D-Fructose [extracellular space] ⇌ D-Fructose [periplasm]. D-fructose transport via diffusion (extracellular to periplasm), no gene assigned.
- L-Fucose [extracellular space] ⇌ L-Fucose [periplasm]. L-fucose transport via diffusion (extracellular to periplasm), no gene assigned.
- D-Galacturonate [extracellular space] ⇌ D-Galacturonate [periplasm]. D-galacturonate transport via diffusion (extracellular to periplasm), encoded by WP_084485178.1.
- D-Glucose [extracellular space] ⇌ D-Glucose [periplasm]. Glucose transport via diffusion (extracellular to periplasm), no gene assigned.
- D-Glucuronate [extracellular space] ⇌ D-Glucuronate [periplasm]. D-glucuronat transport via diffusion (extracellular to periplasm), encoded by WP_084485178.1.
- L-Glutamine [extracellular space] ⇌ L-Glutamine [periplasm]. L-glutamine transport via diffusion (extracellular to periplasm), no gene assigned.
- Glycerol 3-phosphate [extracellular space] ⇌ Glycerol 3-phosphate [periplasm]. Glycerol-3-phosphate transport via diffusion (extracellular to periplasm), no gene assigned.
- Glycerol [extracellular space] ⇌ Glycerol [periplasm]. Glycerol transport via diffusion (extracellular to periplasm), encoded by WP_084485178.1.
- GMP [extracellular space] ⇌ GMP [periplasm]. GMP transport via diffusion (extracellular to periplasm), no gene assigned.
- Guanosine [extracellular space] ⇌ Guanosine [periplasm]. Guanosine transport via diffusion (extracellular to periplasm), no gene assigned.
- H2O [extracellular space] ⇌ H2O [periplasm]. H2O transport via diffusion (extracellular to periplasm), encoded by WP_084485178.1 (can also be spontaneous).
- H2 [extracellular space] ⇌ H2 [periplasm]. Hydrogen transport via diffusion (extracellular to periplasm), encoded by WP_084485178.1.
- L-Histidine [extracellular space] ⇌ L-Histidine [periplasm]. L-histidine transport via diffusion (extracellular to periplasm), no gene assigned.
- H+ [extracellular space] ⇌ H+ [periplasm]. Proton transport via diffusion (extracellular to periplasm), encoded by WP_084485178.1.
- Hypoxanthine [extracellular space] ⇌ Hypoxanthine [periplasm]. Hypoxanthine transport via diffusion (extracellular to periplasm), encoded by WP_084485178.1.
- L-Isoleucine [extracellular space] ⇌ L-Isoleucine [periplasm]. L-isoleucine transport via diffusion (extracellular to periplasm), encoded by WP_084485178.1.
- IMP [extracellular space] ⇌ IMP [periplasm]. IMP transport via diffusion (extracellular to periplasm), no gene assigned.
- Myo-Inositol [extracellular space] ⇌ Myo-Inositol [periplasm]. Inositol transport via diffusion (extracellular to periplasm), no gene assigned.
- Potassium [extracellular space] ⇌ Potassium [periplasm]. Potassium transport via diffusion (extracellular to periplasm), encoded by WP_084485178.1.
- L-Leucine [extracellular space] ⇌ L-Leucine [periplasm]. L-leucine transport via diffusion (extracellular to periplasm), encoded by WP_084485178.1.
- L-Lysine [extracellular space] ⇌ L-Lysine [periplasm]. L-lysine transport via diffusion (extracellular to periplasm), encoded by WP_084485178.1.
- Methanol [extracellular space] ⇌ Methanol [periplasm]. Methanol transport via diffusion (extracellular to periplasm), encoded by WP_084485178.1.
- Magnesium [extracellular space] ⇌ Magnesium [periplasm]. Magnesium (Mg+2) transport via diffusion (extracellular to periplasm), encoded by WP_084485178.1.
- Mn2+ [extracellular space] ⇌ Mn2+ [periplasm]. Manganese (Mn+2) transport via diffusion (extracellular to periplasm), encoded by WP_084485178.1.
- Molybdate [extracellular space] ⇌ Molybdate [periplasm]. Molybdate transport via diffusion (extracellular to periplasm), encoded by WP_084485178.1.
- Sodium [extracellular space] ⇌ Sodium [periplasm]. Sodium transport via diffusion (extracellular to periplasm), encoded by WP_084485178.1.
- Ammonium [extracellular space] ⇌ Ammonium [periplasm]. Ammonia transport via diffusion (extracellular to periplasm), encoded by WP_084485178.1 (can also be spontaneous).
- Nickel [extracellular space] ⇌ Nickel [periplasm]. Nickel transport via diffusion (extracellular to periplasm), encoded by WP_084485178.1.
- Nitrite [extracellular space] ⇌ Nitrite [periplasm]. Nitrite transport via diffusion (extracellular to periplasm), encoded by WP_084485178.1.
- Nitrate [extracellular space] ⇌ Nitrate [periplasm]. Nitrate transport via diffusion (extracellular to periplasm), encoded by WP_084485178.1.
- Octanoate (n-C8:0) [extracellular space] ⇌ Octanoate (n-C8:0) [periplasm]. Octanoate transport via diffusion (extracellular to periplasm), no gene assigned.
- Phosphate [extracellular space] ⇌ Phosphate [periplasm]. Phosphate transport via diffusion (extracellular to periplasm), encoded by WP_084485178.1.
- Propionate (n-C3:0) [extracellular space] ⇌ Propionate (n-C3:0) [periplasm]. Propionate transport via diffusion, encoded by WP_084485178.1.
- L-Prolinylglycine [extracellular space] ⇌ L-Prolinylglycine [periplasm]. L-Prolinylglycine transport via diffusion (extracellular to periplasm), no gene assigned.
- Pyruvate [extracellular space] ⇌ Pyruvate [periplasm]. Pyruvate transport via diffusion (extracellular to periplasm), encoded by WP_084485178.1.
- Shikimate [extracellular space] ⇌ Shikimate [periplasm]. Shikimate transport via diffusion (extracellular to periplasm), no gene assigned.
- Sulfate [extracellular space] ⇌ Sulfate [periplasm]. Sulfate transport via diffusion (extracellular to periplasm), encoded by WP_084485178.1.
- Thymidine [extracellular space] ⇌ Thymidine [periplasm]. Thymidine transport via diffusion (extracellular to periplasm), no gene assigned.
- Thiamin [extracellular space] ⇌ Thiamin [periplasm]. Thiamine transport via diffusion (extracellular to periplasm), no gene assigned.
- UMP [extracellular space] ⇌ UMP [periplasm]. UMP transport via diffusion (extracellular to periplasm), no gene assigned.
- Uracil [extracellular space] ⇌ Uracil [periplasm]. Uracil transport via diffusion (extracellular to periplasm), no gene assigned.
- L-Valine [extracellular space] ⇌ L-Valine [periplasm]. L-valine transport via diffusion (extracellular to periplasm), encoded by WP_084485178.1.
- Xanthosine 5'-phosphate [extracellular space] ⇌ Xanthosine 5'-phosphate [periplasm]. XMP transport via diffusion (extracellular to periplasm), no gene assigned.
- Xanthosine [extracellular space] ⇌ Xanthosine [periplasm]. Xanthosine transport via diffusion (extracellular to periplasm), no gene assigned.
- Zinc [extracellular space] ⇌ Zinc [periplasm]. Zinc (Zn+2) transport via diffusion (extracellular to periplasm), encoded by WP_084485178.1.

Subsystem: Transport, Outer Membrane Porin